PWY-8254 in Minicystis rosea
Subsystem of Minicystis-rosea (paromita98/RECONSTRUCTION-OF-GENOME-SCALE-METABOLIC-MODEL), a genome-scale metabolic model of Minicystis rosea. It holds 9 reactions.

- NAD + Cholate → H+ + NADH + 3alpha,12alpha-Dihydroxy-7-oxo-5beta-cholanate in the cytosol. 3alpha,7alpha,12alpha-Trihydroxy-5beta-cholanate:NAD+ 7-oxidoreductase (EC 1.1.1.159), no gene assigned.
- H+ + NADPH + 3alpha,12alpha-Dihydroxy-7-oxo-5beta-cholanate ⇌ NADP + Ursocholate in the cytosol. 7beta-hydroxysteroid dehydrogenase (EC 1.1.1.201), no gene assigned.
- NADP + 7beta-Hydroxysteroid ⇌ H+ + NADPH + 7-Oxosteroid in the cytosol. 7beta-Hydroxysteroid:NADP+ 7-oxidoreductase (EC 1.1.1.201), no gene assigned.
- NAD + Chenodiol → H+ + NADH + (3alpha,5beta)-3-hydroxy-7-oxocholan-24-oate in the cytosol. chenodeoxycholate dehydrogenase chenodeoxycholate dehydrogenase (EC 1.1.1.159), no gene assigned.
- H+ + NADPH + (3alpha,5beta)-3-hydroxy-7-oxocholan-24-oate → NADP + Ursodiol in the cytosol. 7-hydroxysteroid dehydrogenase (EC 1.1.1.201), no gene assigned.
- NAD [cytosol] + Cholate [extracellular space] → H+ [cytosol] + NADH [cytosol] + 3alpha,12alpha-Dihydroxy-7-oxo-5beta-cholanate [extracellular space]. 7-alpha hydroxysteroid dehydrogenase, NAD+ dependent, cholate specific (EC 1.1.1.159), no gene assigned.
- H+ [cytosol] + NADH [cytosol] + 3alpha,12alpha-Dihydroxy-7-oxo-5beta-cholanate [extracellular space] ⇌ NAD [cytosol] + Ursocholate [extracellular space]. 7-beta hydroxysteroid dehydrogenase, NAD+ dependent, ursocholate specific (EC 1.1.1.201), no gene assigned.
- NAD [cytosol] + Chenodiol [extracellular space] → H+ [cytosol] + NADH [cytosol] + (3alpha,5beta)-3-hydroxy-7-oxocholan-24-oate [extracellular space]. 7-alpha hydroxysteroid dehydrogenase, NAD+ dependent (EC 1.1.1.159), no gene assigned.
- H+ [cytosol] + NADH [cytosol] + (3alpha,5beta)-3-hydroxy-7-oxocholan-24-oate [extracellular space] → NAD [cytosol] + Ursodiol [extracellular space]. 7-beta hydroxysteroid dehydrogenase, NAD+ dependent (EC 1.1.1.201), no gene assigned.